# RNA processing > RNA 3'-end processing > mRNA polyadenylation > poly(A) RNA polymerase activity > poly(A) RNA polymerase regulatory protein

Organism: Hordeum vulgare
Source: MapMan bin assignment (PLAZA 5.0)

Genes assigned to this bin (3):
- Horvu_MOREX_6H01G484600
- Horvu_MOREX_1H01G350400
- Horvu_MOREX_7H01G204600

Identifier: 16.3.1.1.2
Parent bin: RNA processing > RNA 3'-end processing > mRNA polyadenylation > poly(A) RNA polymerase activity
